One subsystem of EMBL GEMs Algoriphagus halophilus DSM 15292, a genome-scale metabolic model of Algoriphagus halophilus DSM 15292: 4 reactions and 3 genes.
The model file names no subsystems; reactions are grouped by the subsystem or pathway that their identifiers have in BiGG, VMH, KEGG or MetaCyc, so a group may be only a fragment of its pathway.

- Glycolate + O2 => Glyoxylate + Hydrogen peroxide in the cytosol. Glycolate oxidase (EC 1.1.3.15), no gene assigned.
- Glyoxylate + H2O + NAD+ => 2 H+ + NADH + Oxalate in the cytosol. Glyoxylate oxidase, encoded by WP_074226108.1 or WP_074226565.1.
- Glyoxylate + L-Serine <=> Glycine + Hydroxypyruvate in the cytosol. Serine-glyoxilate aminotransferase (EC 2.6.1.45), no gene assigned.
- Glycine + H2O + O2 => Glyoxylate + Hydrogen peroxide + Ammonium in the cytosol. Glycine oxidase (EC 1.4.3.19, 1.4.3.3), encoded by WP_074223160.1.

Subsystem: Glyoxylate and dicarboxylate metabolism